Clusters of the STRING functional association network
Organism: Microbacterium oxydans

Mixed, incl. Domain of unknown function (DUF3817), and Transcription regulator HTH, AraC- type: KJL30476.1, yesS, yjjK, KJL28512.1, KJL28513.1, KJL28514.1
aminoacyl-tRNA editing activity, and Aminoacyl-tRNA synthetase, class II (D/K/N): lysS, ileS, leuS, proS, argS
Mixed, incl. Response to herbicide, and Carbohydrate derivative transport: KJL30280.1, sigJ, yncA_1, KJL30283.1, rhaS_2, KJL28566.1
Mixed, incl. Signaling, and Potassium transport: cya, ynaI, liaR_1, kdpE, kdpD, kdpC, kdpB, kdpA, KJL31123.1, arsB, malT, tcrA_2, tcrY_1, KJL30290.1, KJL29107.1, ybjG, tcrA_3, arlS, regX3_1, KJL29337.1, glnG, carB_1, ycdX, icaA, tcrA_4, phoR, uup, senX3, regX3_2, tcrY_2, tcrX_1, tcrY_3, tcrX_2, aviRb, mprA_3, czcS_2, KJL29017.1, KJL28256.1, KJL28306.1
Mixed, incl. Signaling, and Mechanosensitive ion channel: cya, ynaI, liaR_1, malT, tcrA_2, tcrY_1, KJL30290.1, KJL29107.1, ybjG, tcrA_3, arlS, regX3_1, KJL29337.1, glnG, carB_1, ycdX, icaA, tcrA_4, phoR, uup, senX3, regX3_2, tcrY_2, tcrX_1, tcrY_3, tcrX_2, aviRb, mprA_3, czcS_2, KJL29017.1, KJL28256.1, KJL28306.1
Mixed, incl. Transcriptional regulatory protein, C terminal, and His Kinase A (phosphoacceptor) domain: cya, ynaI, liaR_1, malT, tcrA_2, tcrY_1, KJL30290.1, KJL29107.1, ybjG, tcrA_3, arlS, regX3_1, senX3, regX3_2, tcrY_2, tcrX_1, tcrY_3, tcrX_2, aviRb, mprA_3, czcS_2, KJL29017.1, KJL28256.1, KJL28306.1
Mixed, incl. Two-component regulatory system, and Adenylate cyclase activity: cya, ynaI, liaR_1, malT, tcrA_2, tcrY_1, KJL30290.1, regX3_1, senX3, regX3_2, tcrY_2, tcrX_1, tcrY_3, tcrX_2, KJL28256.1, KJL28306.1
Two-component regulatory system, and Signal transduction histidine kinase-related protein, C-terminal: tcrA_2, tcrY_1, KJL30290.1, regX3_1, senX3, regX3_2, tcrY_2, tcrX_1, tcrY_3, tcrX_2
HAMP domain, and OmpR/PhoB-type DNA-binding domain: regX3_1, tcrY_2, tcrX_1, tcrY_3, tcrX_2
Mixed, incl. Adenylate cyclase activity, and Mechanosensitive ion channel: cya, ynaI, liaR_1, malT, KJL28256.1, KJL28306.1
Mixed, incl. PAS domain, and Glycoside metabolic process: glnG, carB_1, ycdX, icaA, tcrA_4, phoR
Potassium transport, and UspA: kdpE, kdpD, kdpC, kdpB, kdpA
Histidine kinase, and Helix_turn_helix, Lux Regulon: desK_1, vraR_1, vraR_2, nreB, degU, KJL29998.1, liaR_2, degS, KJL30077.1, KJL30078.1, desK_3, vraR_5, ybhF_2, KJL29440.1, desK_4, vraR_6, KJL29443.1, narX_3, vraR_7, KJL27726.1, liaR_3, liaS, yabI, yheS_2
Histidine kinase, and Helix_turn_helix, Lux Regulon: desK_1, vraR_1, vraR_2, nreB, degU, KJL29998.1, liaR_2, degS, KJL30077.1, KJL30078.1, desK_3, vraR_5, ybhF_2, KJL29440.1, desK_4, vraR_6, KJL29443.1, narX_3, vraR_7
Histidine kinase, and Helix_turn_helix, Lux Regulon: desK_1, vraR_1, vraR_2, nreB, degU, KJL29998.1, desK_3, vraR_5, narX_3, vraR_7
Histidine kinase, and Helix_turn_helix, Lux Regulon: vraR_2, desK_3, vraR_5, narX_3, vraR_7
Mixed, incl. L-methylmalonyl-CoA metabolic process, and Signal transduction histidine kinase, subgroup 3, dimerisation and phosphoacceptor domain: ybhF_2, KJL29440.1, desK_4, vraR_6, KJL29443.1
Mixed, incl. ABC-transporter extension domain, and DedA family: KJL27726.1, liaR_3, liaS, yabI, yheS_2
Vancomycin resistance: czcS_1, tcrA_1, vanYB, alr_2, vanA
GMP biosynthetic process, and GMP reductase complex: KJL29874.1, guaB_1, KJL29347.1, guaA, map_3, truB
Mixed, incl. HIT-like domain, and Threonyl/alanyl tRNA synthetase, SAD: desK_5, vraR_8, KJL27878.1, thrS, KJL27880.1
Mixed, incl. Amino acid permease, conserved site, and Histidine kinase: secD_1, cycA, nreC_2, narX_2, KJL28712.1, yxlF_4
Mixed, incl. Cro/C1-type helix-turn-helix domain, and Two-component regulatory system: KJL33593.1, ramB, KJL28049.1, liaR_4, lpqB, mtrB, mtrA, KJL28382.1, KJL28383.1, KJL28384.1, ravA, KJL28386.1, KJL28387.1, KJL28388.1
Mixed, incl. RDD, and Domain of unknown function DUF58: KJL28382.1, KJL28383.1, KJL28384.1, KJL28386.1, KJL28387.1, KJL28388.1
Mixed, incl. Formate metabolic process, and Tryptophan catabolic process: hutU, hutH, iclR_1, psaB, KJL34365.1, phoP, yycG, hutI_1, ybdK_2, kynA, KJL29913.1, kynU_1, paaX, hutG, KJL28760.1, csoR_3
Mixed, incl. Formate metabolic process, and OmpA family: hutU, hutH, iclR_1, psaB, KJL34365.1, phoP, yycG, hutI_1, hutG, KJL28760.1, csoR_3
Mixed, incl. OmpA family, and Helix_turn_helix isocitrate lyase regulation: iclR_1, psaB, KJL34365.1, phoP, yycG
Tryptophan catabolic process, and Glutamate-cysteine ligase family 2(GCS2): ybdK_2, kynA, KJL29913.1, kynU_1, paaX
Mostly uncharacterized, incl. Dyp-type peroxidase family , and CopC domain: fabG_9, KJL29128.1, efeN_1, KJL29130.1, ycnJ, KJL29132.1, KJL29133.1, cmtR_2, KJL29135.1, desK_2, vraR_4
Mixed, incl. Dyp-type peroxidase family , and CopC domain: KJL29128.1, efeN_1, KJL29130.1, ycnJ, KJL29132.1
Mixed, incl. Cytoplasmic vesicle, and HTH ArsR-type DNA-binding domain: KJL29133.1, cmtR_2, KJL29135.1, desK_2, vraR_4
Mixed, incl. Phosphate ion transport, and Prolyl oligopeptidase family: KJL30225.1, pstB, pstA_1, pstC_1, pstS3, ndx1, ppk, phoB, KJL28688.1, KJL28689.1, KJL28690.1, gcvT_1, phoU2, cpdA, KJL28225.1, pitA, ptrB, pstS, pstC_2, pstA_2, pstB3
Phosphate ion transport, and Polyphosphate metabolic process: pstB, pstA_1, pstC_1, pstS3, ndx1, ppk, phoB, KJL28688.1, KJL28689.1, KJL28690.1, gcvT_1, phoU2, pstS, pstC_2, pstA_2, pstB3
Phosphate ion transport: phoU2, pstS, pstC_2, pstA_2, pstB3
RNA polymerase, and RbpA superfamily: rpoA, rpoB, rpoC, carD, hrdB, rpoZ, rbpA_2
Mixed, incl. Polyphosphate metabolic process, and Aminomethyltransferase folate-binding domain: ndx1, ppk, phoB, KJL28688.1, KJL28689.1, KJL28690.1, gcvT_1
Mixed, incl. Prolyl oligopeptidase family, and Phosphate transport: KJL30225.1, cpdA, KJL28225.1, pitA, ptrB
Mixed, incl. HNH nucleases, and DNA-binding transcription repressor activity: KJL34003.1, KJL32824.1, KJL31513.1, KJL31605.1, KJL31033.1, KJL30367.1, KJL30472.1, KJL30242.1, KJL30243.1, ptpA, KJL29724.1, KJL29896.1, KJL29615.1, KJL29673.1, KJL29282.1, KJL29445.1, KJL28614.1, KJL28723.1, KJL28887.1, KJL28888.1, KJL28889.1, nhaK, metQ, metN, metP, KJL28984.1, KJL28985.1, KJL28986.1, KJL28987.1, KJL28988.1, KJL28989.1, KJL28990.1, KJL27497.1, hslR, KJL27499.1, KJL27500.1, KJL27501.1, KJL27502.1, KJL27591.1, KJL27592.1, coaE, ynfM_2, KJL27596.1, ribF_2, KJL28231.1, KJL28232.1, eccCa1_2, KJL28368.1, KJL28369.1, KJL28370.1, KJL28371.1, KJL28372.1
Mixed, incl. HNH nucleases, and DNA-binding transcription repressor activity: KJL34003.1, KJL32824.1, KJL31513.1, KJL31605.1, KJL31033.1, KJL30367.1, KJL30472.1, KJL30242.1, KJL30243.1, ptpA, KJL29724.1, KJL29896.1, KJL29615.1, KJL29673.1, KJL29282.1, KJL29445.1, KJL28614.1, KJL28723.1, KJL28984.1, KJL28985.1, KJL28986.1, KJL28987.1, KJL28988.1, KJL28989.1, KJL28990.1, KJL27497.1, hslR, KJL27499.1, KJL27500.1, KJL27501.1, KJL27502.1, KJL27591.1, KJL27592.1, coaE, ynfM_2, KJL27596.1, eccCa1_2, KJL28368.1, KJL28369.1, KJL28370.1, KJL28371.1, KJL28372.1
Mixed, incl. HNH nucleases, and DNA-binding transcription repressor activity: KJL34003.1, KJL32824.1, KJL31513.1, KJL31605.1, KJL31033.1, KJL30367.1, KJL30472.1, KJL30242.1, KJL30243.1, ptpA, KJL29724.1, KJL29896.1, KJL29615.1, KJL29673.1, KJL29282.1, KJL29445.1, KJL28614.1, KJL28723.1, KJL28984.1, KJL28985.1, KJL28986.1, KJL28987.1, KJL28988.1, KJL28989.1, KJL28990.1, KJL27591.1, KJL27592.1, coaE, ynfM_2, KJL27596.1, eccCa1_2, KJL28368.1, KJL28369.1, KJL28370.1, KJL28371.1, KJL28372.1
